Pathway: Pyrimidine metabolism - Cervus canadensis (wapiti)
KEGG pathway ccad00240
Organism: Cervus canadensis (wapiti) (Eukaryotes > Animals > Mammals > Artiodactyla)
Projected from a reference pathway through KEGG orthologs, so not all of it need apply to this organism.
Class: Metabolism > Nucleotide metabolism

Pyrimidine degradation, uracil => beta-alanine, thymine => 3-aminoisobutanoate (module M00046, complete in this genome)
(1) Uracil <=> 5,6-Dihydrouracil. 5,6-Dihydrouracil + NADP+ <=> Uracil + NADPH + H+ (R00978, EC 1.3.1.2). Catalysed by dihydropyrimidine dehydrogenase (NADP+): DPYD (122436655).
(2) 5,6-Dihydrouracil <=> 3-Ureidopropionate. 5,6-Dihydrouracil + H2O <=> 3-Ureidopropionate (R02269, EC 3.5.2.2). Catalysed by dihydropyrimidinase: DPYS (122451118).
(3) 3-Ureidopropionate => beta-Alanine. 3-Ureidopropionate + H2O <=> beta-Alanine + CO2 + Ammonia (R00905, EC 3.5.1.6). Catalysed by beta-ureidopropionase: UPB1 (122419748).
(4) New starting compound: Thymine <=> (R)-5,6-Dihydrothymine. (R)-5,6-Dihydrothymine + NADP+ <=> Thymine + NADPH + H+ (R01415, EC 1.3.1.2). Catalysed by dihydropyrimidine dehydrogenase (NADP+): DPYD.
(5) (R)-5,6-Dihydrothymine <=> (R)-3-Ureidoisobutyrate. (R)-5,6-Dihydrothymine + H2O <=> (R)-3-Ureidoisobutyrate (R03055, EC 3.5.2.2). Catalysed by dihydropyrimidinase: DPYS.
(6) (R)-3-Ureidoisobutyrate => (R)-3-Amino-2-methylpropanoate. (R)-3-Ureidoisobutyrate + H2O <=> (R)-3-Amino-2-methylpropanoate + CO2 + Ammonia (R04666, EC 3.5.1.6). Catalysed by beta-ureidopropionase: UPB1.

Pyrimidine deoxyribonucleotide biosynthesis, UDP => dTTP (module M00938, complete in this genome)
(1) UDP => dUDP. dUDP + Thioredoxin disulfide + H2O <=> Thioredoxin + UDP (R02018, EC 1.17.4.1). Catalysed by ribonucleoside-diphosphate reductase subunit M1: RRM1 (122449759); ribonucleoside-diphosphate reductase subunit M2: RRM2 (122442076), RRM2B (122451197).
(2) dUDP <=> dUTP. ATP + dUDP <=> ADP + dUTP (R02331, EC 2.7.4.6). Catalysed by nucleoside-diphosphate kinase: NME1 (122443611), NME2 (122443600), 122424262, NME6 (122424260), NME3 (122432941), NME4 (122433490), NME7 (122452595); adenylate/nucleoside-diphosphate kinase: AK9 (122422728).
(3) dUTP => dUMP. dUTP + H2O <=> dUMP + Diphosphate (R02100, EC 3.6.1.23). Catalysed by dUTP diphosphatase: DUT (122443636).
(4) dUMP => dTMP. dUMP + 5,10-Methylenetetrahydrofolate <=> Dihydrofolate + dTMP (R02101, EC 2.1.1.45). Catalysed by thymidylate synthase: TYMS (122425596).
(5) dTMP => dTDP. ATP + dTMP <=> ADP + dTDP (R02094, EC 2.7.4.9). Catalysed by dTMP kinase: DTYMK (122437344).
(6) dTDP <=> dTTP. ATP + dTDP <=> ADP + dTTP (R02093, EC 2.7.4.6). Catalysed by nucleoside-diphosphate kinase: NME1, NME2, 122424262, NME6, NME3, NME4, NME7; adenylate/nucleoside-diphosphate kinase: AK9.

Pyrimidine ribonucleotide biosynthesis, UMP => UDP/UTP,CDP/CTP (module M00052, complete in this genome)
(1) UMP <=> UDP. ATP + UMP <=> ADP + UDP (R00158, EC 2.7.4.14). Catalysed by UMP-CMP kinase: CMPK1 (122437010); UMP-CMP kinase 2, mitochondrial: CMPK2 (122442103).
(2) UDP <=> UTP. ATP + UDP <=> ADP + UTP (R00156, EC 2.7.4.6). Catalysed by nucleoside-diphosphate kinase: NME1, NME2, 122424262, NME6, NME3, NME4, NME7; adenylate/nucleoside-diphosphate kinase: AK9.
(3) UTP => CTP. ATP + UTP + Ammonia <=> ADP + Orthophosphate + CTP (R00571, EC 6.3.4.2). Catalysed by CTP synthase: CTPS2 (122434778), CTPS1 (122437145). Alternatively: ATP + UTP + L-Glutamine + H2O <=> ADP + Orthophosphate + CTP + L-Glutamate (R00573, EC 6.3.4.2). Catalysed by CTP synthase: CTPS2, CTPS1.
(4) CTP <=> CDP. ATP + CDP <=> ADP + CTP (R00570, EC 2.7.4.6). Catalysed by nucleoside-diphosphate kinase: NME1, NME2, 122424262, NME6, NME3, NME4, NME7; adenylate/nucleoside-diphosphate kinase: AK9.

Deoxyribonucleotide biosynthesis, ADP/GDP/CDP/UDP => dATP/dGTP/dCTP/dUTP (module M00053, complete in this genome)
(1) ADP => dADP. dADP + Thioredoxin disulfide + H2O <=> Thioredoxin + ADP (R02017, EC 1.17.4.1). Catalysed by ribonucleoside-diphosphate reductase subunit M1: RRM1; ribonucleoside-diphosphate reductase subunit M2: RRM2, RRM2B.
(2) dADP => dATP. ATP + dADP <=> ADP + dATP (R01137, EC 2.7.4.6). Catalysed by nucleoside-diphosphate kinase: NME1, NME2, 122424262, NME6, NME3, NME4, NME7; adenylate/nucleoside-diphosphate kinase: AK9.
(3) New starting compound: GDP => dGDP. dGDP + Thioredoxin disulfide + H2O <=> GDP + Thioredoxin (R02019, EC 1.17.4.1). Catalysed by ribonucleoside-diphosphate reductase subunit M1: RRM1; ribonucleoside-diphosphate reductase subunit M2: RRM2, RRM2B.
(4) dGDP => dGTP. ATP + dGDP <=> ADP + dGTP (R01857, EC 2.7.4.6). Catalysed by nucleoside-diphosphate kinase: NME1, NME2, 122424262, NME6, NME3, NME4, NME7; adenylate/nucleoside-diphosphate kinase: AK9.
(5) New starting compound: CDP => dCDP. dCDP + Thioredoxin disulfide + H2O <=> Thioredoxin + CDP (R02024, EC 1.17.4.1). Catalysed by ribonucleoside-diphosphate reductase subunit M1: RRM1; ribonucleoside-diphosphate reductase subunit M2: RRM2, RRM2B.
(6) dCDP <=> dCTP. ATP + dCDP <=> ADP + dCTP (R02326, EC 2.7.4.6). Catalysed by nucleoside-diphosphate kinase: NME1, NME2, 122424262, NME6, NME3, NME4, NME7; adenylate/nucleoside-diphosphate kinase: AK9.
(7) New starting compound: UDP => dUDP. Reaction R02018 (RRM1, RRM2, RRM2B), as in step 1 of module M00938.
(8) dUDP <=> dUTP. Reaction R02331 (NME1, NME2, 122424262, NME6, NME3, NME4, NME7, AK9), as in step 2 of module M00938.

De novo pyrimidine biosynthesis, glutamine (+ PRPP) => UMP (module M00051, partly present)
(1) L-Glutamine => Carbamoyl phosphate. 2 ATP + L-Glutamine + HCO3- + H2O <=> 2 ADP + Orthophosphate + L-Glutamate + Carbamoyl phosphate (R00575, EC 6.3.5.5). Catalysed by carbamoyl-phosphate synthase / aspartate carbamoyltransferase / dihydroorotase: 122441949, 122441948.
(2) Carbamoyl phosphate => N-Carbamoyl-L-aspartate. Carbamoyl phosphate + L-Aspartate <=> Orthophosphate + N-Carbamoyl-L-aspartate (R01397, EC 2.1.3.2). Catalysed by carbamoyl-phosphate synthase / aspartate carbamoyltransferase / dihydroorotase: 122441949, 122441948.
(3) N-Carbamoyl-L-aspartate <=> (S)-Dihydroorotate. (S)-Dihydroorotate + H2O <=> N-Carbamoyl-L-aspartate (R01993, EC 3.5.2.3). Catalysed by carbamoyl-phosphate synthase / aspartate carbamoyltransferase / dihydroorotase: 122441949, 122441948.
(4) (S)-Dihydroorotate <=> Orotate. (S)-Dihydroorotate + Quinone <=> Orotate + Hydroquinone (R01868, EC 1.3.5.2). Catalysed by dihydroorotate dehydrogenase: DHODH (122420290).
(5) Orotate + 5-Phospho-alpha-D-ribose 1-diphosphate <=> Orotidine 5'-phosphate. Orotidine 5'-phosphate + Diphosphate <=> Orotate + 5-Phospho-alpha-D-ribose 1-diphosphate (R01870, EC 2.4.2.10). Catalysed by uridine monophosphate synthetase: UMPS (122444652).
(6) Orotidine 5'-phosphate => UMP. Orotidine 5'-phosphate <=> UMP + CO2 (R00965, EC 4.1.1.23). Catalysed by uridine monophosphate synthetase: UMPS.

Further reactions
UMP => Uridine. UMP + H2O <=> Uridine + Orthophosphate (R00963, EC 3.1.3.5). Catalysed by 5'-nucleotidase: NT5C (122436593), NT5M (122443836), 122442041, NT5C1A (122437176), NT5C2 (122445952), NT5DC4 (122442486); 5'-nucleotidase: NT5E (122422589).
Uridine => UMP. ATP + Uridine <=> ADP + UMP (R00964, EC 2.7.1.48). Catalysed by uridine kinase: UCKL1 (122448788), UCK1 (122442289), UCK2 (122429774).
Uridine => UMP. UTP + Uridine <=> UDP + UMP (R00967). Catalysed by uridine kinase: UCKL1, UCK1, UCK2.
Uridine => UMP. GTP + Uridine <=> GDP + UMP (R00968, EC 2.7.1.48). Catalysed by uridine kinase: UCKL1, UCK1, UCK2.
Uridine => UMP. ITP + Uridine <=> IDP + UMP (R00970). Catalysed by uridine kinase: UCKL1, UCK1, UCK2.
Uridine <=> Uracil. Uridine + Orthophosphate <=> Uracil + alpha-D-Ribose 1-phosphate (R01876, EC 2.4.2.3). Catalysed by uridine phosphorylase: 122436450, UPP2 (122453978), UPP1 (122438062).
Uridine => UMP. dGTP + Uridine <=> dGDP + UMP (R01880). Catalysed by uridine kinase: UCKL1, UCK1, UCK2.
Uridine => UMP. dTTP + Uridine <=> dTDP + UMP (R02097). Catalysed by uridine kinase: UCKL1, UCK1, UCK2.
Uridine => UMP. dCTP + Uridine <=> dCDP + UMP (R02327). Catalysed by uridine kinase: UCKL1, UCK1, UCK2.
Uridine => UMP. dUTP + Uridine <=> dUDP + UMP (R02332). Catalysed by uridine kinase: UCKL1, UCK1, UCK2.
UDP => UMP. UDP + H2O <=> UMP + Orthophosphate (R00155, EC 3.6.1.5, 3.6.1.6). Catalysed by apyrase: ENTPD8 (122442431), ENTPD3 (122425069), ENTPD1 (122446091); ectonucleoside triphosphate diphosphohydrolase 5/6: ENTPD6 (122448376), ENTPD5 (122443848); soluble calcium-activated nucleotidase 1: CANT1 (122437863); ectonucleoside triphosphate diphosphohydrolase 4: ENTPD4 (122432073).
dUMP => dUDP. ATP + dUMP <=> ADP + dUDP (R02098, EC 2.7.4.9). Catalysed by dTMP kinase: DTYMK.
dUMP => Deoxyuridine. dUMP + H2O <=> Deoxyuridine + Orthophosphate (R02102, EC 3.1.3.5, 3.1.3.89). Catalysed by 5'-nucleotidase: NT5C, NT5M, 122442041, NT5C1A, NT5C2, NT5DC4; 5'-deoxynucleotidase: HDDC2 (122422827); 5'-nucleotidase: NT5E.
Deoxyuridine => dUMP. ATP + Deoxyuridine <=> ADP + dUMP (R02099, EC 2.7.1.21). Catalysed by thymidine kinase: TK2 (122420933), TK1 (122437428).
Deoxyuridine <=> Uracil. Deoxyuridine + Orthophosphate <=> Uracil + 2-Deoxy-D-ribose 1-phosphate (R02484, EC 2.4.2.3). Catalysed by uridine phosphorylase: 122436450, UPP2, UPP1.
dTMP => Thymidine. dTMP + H2O <=> Thymidine + Orthophosphate (R01569, EC 3.1.3.5, 3.1.3.89). Catalysed by 5'-nucleotidase: NT5C, NT5M, 122442041, NT5C1A, NT5C2, NT5DC4; 5'-deoxynucleotidase: HDDC2; 5'-nucleotidase: NT5E.
Thymidine => dTMP. ATP + Thymidine <=> ADP + dTMP (R01567, EC 2.7.1.21). Catalysed by thymidine kinase: TK2, TK1.
dTDP => dTMP. dTDP + H2O <=> dTMP + Orthophosphate (R02092, EC 3.6.1.5). Catalysed by apyrase: ENTPD8, ENTPD3, ENTPD1.
dTTP => dTDP. dTTP + H2O <=> dTDP + Orthophosphate (R02095, EC 3.6.1.5). Catalysed by apyrase: ENTPD8, ENTPD3, ENTPD1.
dTTP => dTMP. dTTP + H2O <=> dTMP + Diphosphate (R11323, EC 3.6.1.9, 3.6.1.-). Catalysed by ectonucleotide pyrophosphatase/phosphodiesterase family member 1/3: ENPP3 (122434192), ENPP1 (122433963); putative bifunctional nucleoside triphosphate pyrophosphatase / methyltransferase: 122434352.
UTP => UDP. UTP + H2O <=> UDP + Orthophosphate (R00159, EC 3.6.1.5). Catalysed by apyrase: ENTPD8, ENTPD3, ENTPD1.
UTP => UMP. UTP + H2O <=> UMP + Diphosphate (R00662, EC 3.6.1.9, 3.6.1.-). Catalysed by ectonucleotide pyrophosphatase/phosphodiesterase family member 1/3: ENPP3, ENPP1; putative bifunctional nucleoside triphosphate pyrophosphatase / methyltransferase: 122434352.
CTP => CMP. CTP + H2O <=> CMP + Diphosphate (R00515, EC 3.6.1.9, 3.6.1.-). Catalysed by ectonucleotide pyrophosphatase/phosphodiesterase family member 1/3: ENPP3, ENPP1; putative bifunctional nucleoside triphosphate pyrophosphatase / methyltransferase: 122434352.
Cytidine => CMP. ATP + Cytidine <=> ADP + CMP (R00513, EC 2.7.1.48). Catalysed by uridine kinase: UCKL1, UCK1, UCK2.
CMP => Cytidine. CMP + H2O <=> Cytidine + Orthophosphate (R00511, EC 3.1.3.5, 3.1.3.91). Catalysed by 5'-nucleotidase: NT5C, NT5M, 122442041, NT5C1A, NT5C2, NT5DC4; 5'-nucleotidase: NT5E; 7-methylguanosine nucleotidase: NT5C3A (122438407), NT5C3B (122441806).
Cytidine => CMP. UTP + Cytidine <=> UDP + CMP (R00516). Catalysed by uridine kinase: UCKL1, UCK1, UCK2.
CMP <=> CDP. ATP + CMP <=> ADP + CDP (R00512, EC 2.7.4.14). Catalysed by UMP-CMP kinase: CMPK1; UMP-CMP kinase 2, mitochondrial: CMPK2.
CDP => CMP. CDP + H2O <=> CMP + Orthophosphate (R00514, EC 3.6.1.5). Catalysed by apyrase: ENTPD8, ENTPD3, ENTPD1.
dCTP => dCMP. dCTP + H2O <=> dCMP + Diphosphate (R01668, EC 3.6.1.12). Catalysed by dCTP diphosphatase: DCTPP1 (122432991).
dCMP => dUMP. dCMP + H2O <=> dUMP + Ammonia (R01663, EC 3.5.4.12). Catalysed by dCMP deaminase: DCTD (122432430).
dCMP => Deoxycytidine. dCMP + H2O <=> Deoxycytidine + Orthophosphate (R01664, EC 3.1.3.5, 3.1.3.89). Catalysed by 5'-nucleotidase: NT5C, NT5M, 122442041, NT5C1A, NT5C2, NT5DC4; 5'-deoxynucleotidase: HDDC2; 5'-nucleotidase: NT5E.
Deoxycytidine => dCMP. ATP + Deoxycytidine <=> ADP + dCMP (R01666, EC 2.7.1.74). Catalysed by deoxycitidine/deoxyadenosine/deoxyguanosine kinase: DCK (122428328).
dCMP <=> dCDP. ATP + dCMP <=> ADP + dCDP (R01665, EC 2.7.4.14). Catalysed by UMP-CMP kinase: CMPK1; UMP-CMP kinase 2, mitochondrial: CMPK2.
2'-Deoxy-5-hydroxymethylcytidine-5'-diphosphate => 2'-Deoxy-5-hydroxymethylcytidine-5'-triphosphate. 2'-Deoxy-5-hydroxymethylcytidine-5'-diphosphate + ATP <=> 2'-Deoxy-5-hydroxymethylcytidine-5'-triphosphate + ADP (R00139, EC 2.7.4.6). Catalysed by nucleoside-diphosphate kinase: NME1, NME2, 122424262, NME6, NME3, NME4, NME7.
Deoxycytidine => Deoxyuridine. Deoxycytidine + H2O <=> Deoxyuridine + Ammonia (R02485, EC 3.5.4.5). Catalysed by cytidine deaminase: CDA (122426533).
Cytidine => CMP. GTP + Cytidine <=> GDP + CMP (R00517, EC 2.7.1.48). Catalysed by uridine kinase: UCKL1, UCK1, UCK2.
Cytidine => CMP. dATP + Cytidine <=> dADP + CMP (R01548). Catalysed by uridine kinase: UCKL1, UCK1, UCK2.
Cytidine => Uridine. Cytidine + H2O <=> Uridine + Ammonia (R01878, EC 3.5.4.5). Catalysed by cytidine deaminase: CDA.
Cytidine => CMP. dGTP + Cytidine <=> dGDP + CMP (R02091). Catalysed by uridine kinase: UCKL1, UCK1, UCK2.
Cytidine => CMP. dCTP + Cytidine <=> dCDP + CMP (R02371). Catalysed by uridine kinase: UCKL1, UCK1, UCK2.
Cytidine => CMP. dUTP + Cytidine <=> dUDP + CMP (R02372). Catalysed by uridine kinase: UCKL1, UCK1, UCK2.
CTP => CDP. CTP + H2O <=> CDP + Orthophosphate (R00569, EC 3.6.1.5). Catalysed by apyrase: ENTPD8, ENTPD3, ENTPD1.
P1,P4-Bis(5'-uridyl) tetraphosphate => UTP. P1,P4-Bis(5'-uridyl) tetraphosphate + H2O <=> UTP + UMP (R00969, EC 3.6.1.17). Catalysed by bis(5'-nucleosidyl)-tetraphosphatase: NUDT2 (122431815).

Modules complete in this genome
Pyrimidine degradation, uracil => beta-alanine, thymine => 3-aminoisobutanoate (M00046)
Pyrimidine ribonucleotide biosynthesis, UMP => UDP/UTP,CDP/CTP (M00052)
Deoxyribonucleotide biosynthesis, ADP/GDP/CDP/UDP => dATP/dGTP/dCTP/dUTP (M00053)
Pyrimidine deoxyribonucleotide biosynthesis, UDP => dTTP (M00938)
